Photosynthesis > photophosphorylation > chlororespiration > NADH dehydrogenase-like (NDH) complex > subcomplex B > component PnsB5/NDH18
Allium sativum, MapMan bin assignment (PLAZA 5.0)

Identifier: 1.1.8.1.3.5
Parent bin: Photosynthesis > photophosphorylation > chlororespiration > NADH dehydrogenase-like (NDH) complex > subcomplex B

Genes assigned to this bin (1):
- Asa5G02821
